Toluene degradation in Xanthomonas campestris pv. vesicatoria (strain 85-10)
Subsystem of Path2Models BMID000000140358, a genome-scale metabolic model of Xanthomonas campestris pv. vesicatoria (strain 85-10). It holds 18 reactions and 9 genes.
The model assigns no subsystems; reactions are grouped by the KEGG pathway of their KEGG reaction, so a group may be only a fragment of its pathway. Arrows are two-way because the pipeline did not curate directions.

reaction | equation | compartment | EC | gene rule | PMID
MNXR58015_i: dienelactone hydrolase | H2O + 3-Chloro-2-methyldienelactone <=> H(+) + 3-chloro-2-methyl-maleylacetate | intracellular | 3.1.1.45 | XCV2888 | -
MNXR10797_i: dienelactone hydrolase | H2O + 2-chloro-5-methyl-dienelactone <=> H(+) + 2-chloro-5-methyl-maleylacetate | intracellular | 3.1.1.-, 3.1.1.45 | XCV2888 | -
MNXR10055_i: 4-Hydroxybenzaldehyde:NADP+ oxidoreductase | H2O + NADP(+) + 4-hydroxybenzaldehyde <=> 2 H(+) + 4-hydroxybenzoate + NADPH | intracellular | 1.2.1.-, 1.2.1.64, 1.2.1.7 | XCV0367 | -
MNXR5337_i: 4-hydroxybenzaldehyde:NAD+ oxidoreductase | H2O + 4-hydroxybenzaldehyde + NAD(+) <=> 2 H(+) + NADH(2-) + 4-hydroxybenzoate | intracellular | 1.17.1.4, 1.2.1.28, 1.2.1.64, 1.2.1.67 | XCV0367 | -
MNXR17452_i: 3-hydroxybenzaldehyde:NAD+ oxidoreductase | H2O + 3-hydroxybenzaldehyde + NAD(+) <=> H(+) + H(+) + NADH(2-) + 3-hydroxybenzoate | intracellular | 1.2.1.28, 1.2.1.64 | XCV0367 | -
MNXR17451_i: 3-hydroxybenzaldehyde:NADP+ oxidoreductase | H2O + 3-hydroxybenzaldehyde + NADP(+) <=> 2 H(+) + NADPH + 3-hydroxybenzoate | intracellular | 1.2.1.7 | XCV0367 | -
MNXR7592_i: toluene,NADH:oxygen oxidoreductase (1,2-hydroxylating) | H(+) + NADH(2-) + dioxygen + toluene <=> toluene-cis-1,2-dihydrodiol + NAD(+) | intracellular | 1.14.12.11 | XCV2179 or XCV3084 | -
MNXR988_i: Benzaldehyde:NAD+ oxidoreductase | H2O + benzaldehyde + NAD(+) <=> 2 H(+) + NADH(2-) + benzoate | intracellular | 1.17.1.4, 1.2.1.21, 1.2.1.24, 1.2.1.28, 1.2.1.29, 1.2.1.3, 1.2.1.36, 1.2.1.39, 1.2.1.5, 1.2.1.64, 1.5.1.12 | XCV0367 | -
MNXR6971_i: benzaldehyde:NADP+ oxidoreductase | H2O + benzaldehyde + NADP(+) <=> 2 H(+) + benzoate + NADPH | intracellular | 1.2.1.28, 1.2.1.5, 1.2.1.7 | XCV0367 | -
MNXR18683_i: R09201 | H(+) + NADH(2-) + dioxygen + 2,4-dichlorotoluene <=> 2,4-dichlorotoluene dihydrodiol + NAD(+) | intracellular | 1.14.12.- | MetaCyc_GJF8_2237_MONOMER | -
MNXR18695_i: R09213 | H(+) + NADH(2-) + 4,6-dichloro-3-methylcatechol <=> 2,4-dichlorotoluene dihydrodiol + NAD(+) | intracellular | 1.3.1.- | - | -
MNXR15357_i: Toluene,NADPH:oxogen oxidoreductase (3-hydroxylating) | H2O + 3-phenylphenol + NADP(+) <=> H(+) + dioxygen + NADPH + toluene | intracellular | 1.14.13.- | XCV3275 | -
MNXR18696_i: R09214 | 2 H(+) + 3,5-dichloro-2-methyl-muconate <=> dioxygen + 4,6-dichloro-3-methylcatechol | intracellular | 1.13.11.- | - | -
MNXR59822_i: 4-Methylmuconolactone lyase (decyclizing) | H(+) + 3-methyl-cis,cis-muconate <=> 4-carboxylatomethyl-4-methylbut-2-en-1,4-olide(1-) | intracellular | 5.5.1.1, 5.5.1.7 | MetaCyc_GJF8_4085_MONOMER | -
MNXR18702_i: chloromuconate cycloisomerase | Cl(-) + 2-chloro-5-methyl-dienelactone <=> 3,5-dichloro-2-methyl-muconate | intracellular | 5.5.1.7 | MetaCyc_GJF8_4085_MONOMER | -
MNXR18697_i: chloromuconate chloromuconate | H(+) + 3,5-dichloro-2-methyl-muconate <=> 3,5-dichloro-2-methyl-muconolactone | intracellular | 5.5.1.7 | MetaCyc_GJF8_4085_MONOMER | -
MNXR16220_i: R05599 | H2O + (E)-2-benzylidenesuccinyl-CoA(5-) <=> 2-carboxymethyl-3-hydroxyphenylpropionyl-CoA | intracellular | 4.2.1.- | MetaCyc_GJF8_1315_MONOMER | -
MNXR18706_i: R09226 | H2O + 4-methyl-3-oxoadipate-enol-lactone <=> H(+) + 4-methyl-3-oxoadipate | intracellular | 3.1.1.-, 3.1.1.24 | MetaCyc_GJF8_390_MONOMER | -